Target: Brd4
Organism: Mus musculus (translated from human by orthology)
Identifier: A0A494BBD0

Regulation collected from pathway and interaction resources:
- H4c1; H4c2; H4c3; H4c4; H4c6; H4c8; H4c9; H4c11; H4c12; Hist1h4m; H4c14; H4c16 (Histone H4) activates Brd4 [BioGRID, DIP, HINT, IntAct, Lit-BM-17, SIGNOR; PMID 12840145, 18500820, 24361270, 19766566, 22464331, 30554943, 36585954, 24525235, 27991587]
- Asxl3 (Putative Polycomb group protein ASXL3) activates Brd4 [SIGNOR; PMID 32669118]
- Atad5 (ATPase family AAA domain-containing protein 5) activates Brd4 [SIGNOR; PMID 31875566]
- Jak2 (Tyrosine-protein kinase JAK2) activates Brd4 [PhosphoSite, SIGNOR; PMID 34290255]
- Mapk3 (Mitogen-activated protein kinase 3) inhibits Brd4 [SIGNOR; PMID 32482868]
- Myc (Myc proto-oncogene protein) inhibits Brd4 [SIGNOR; PMID 32482868]
- Ar (Androgen receptor) regulates transcription of Brd4 [HTRIdb; PMID 20610535]
- Foxp3 (Forkhead box protein P3) regulates transcription of Brd4 [HTRIdb; PMID 20554955]
- Npm1 (Nucleophosmin) induces transcription of Brd4 [TRRUST; PMID 24220271]
- Binding partners, no direction known: Ccnt1 [DIP, HINT, HPRD; PMID 17690245, 16109376, 24360279]; Crk [DOMINO, SPIKE; PMID 17474147]; Fam90a1a [HINT, IntAct; PMID 33961781, 35016035]; Fam90a1b [HINT, IntAct; PMID 33961781, 35016035]; H3c1; H3c8; H3c10; H3c11 [HINT, Lit-BM-17; PMID 19766566, 30554943]; H3c2; H3c3; H3c4; H3c6; H3c7; H3c13; H3c14; H3c15 [HINT, Lit-BM-17; PMID 19766566, 30554943]; Jmjd6 [DIP, HINT, IntAct, Lit-BM-17; PMID 27291650, 24360279, 29176719, 33961781, 23455924, 21555454]; Nck1 [DOMINO, SPIKE; PMID 17474147]; Nsd3 [DIP, HINT; PMID 27291650, 26626481]; Pik3r1 [DOMINO, SPIKE; PMID 17474147]; Rela [HINT, InnateDB, IntAct, Lit-BM-17; PMID 19103749, 22645123, 23686307, 24761865]; Twist1 [HINT, IntAct, Lit-BM-17; PMID 24525235]